A KEGG organism pathway
Organism: Haloferax mediterranei (Prokaryotes > Archaea > Methanobacteriota > Haloferax)
Projected from a reference pathway through KEGG orthologs, so not all of it need apply to this organism.

## Reaction sequence 1
Step 1: Chorismate => Anthranilate. Chorismate + Ammonia <=> Anthranilate + Pyruvate + H2O (R00985, EC 4.1.3.27). Catalysed by anthranilate synthase component I: trpE_2 (HFX_0670), trpE (HFX_2463); anthranilate synthase component II: trpD2 (HFX_0669), pabA (HFX_2462). Alternatively: Chorismate + L-Glutamine <=> Anthranilate + Pyruvate + L-Glutamate (R00986, EC 4.1.3.27). Catalysed by anthranilate synthase component I: trpE_2, trpE; anthranilate synthase component II: trpD2, pabA.
Step 2: Anthranilate <=> N-(5-Phospho-D-ribosyl)anthranilate. N-(5-Phospho-D-ribosyl)anthranilate + Diphosphate <=> Anthranilate + 5-Phospho-alpha-D-ribose 1-diphosphate (R01073, EC 2.4.2.18). Catalysed by anthranilate phosphoribosyltransferase: trpD (HFX_2278), trpD (HFX_2465).
Step 3: N-(5-Phospho-D-ribosyl)anthranilate <=> 1-(2-Carboxyphenylamino)-1-deoxy-D-ribulose 5-phosphate (R03509, EC 5.3.1.24). Catalysed by phosphoribosylanthranilate isomerase: trpF (HFX_2464).
Step 4: 1-(2-Carboxyphenylamino)-1-deoxy-D-ribulose 5-phosphate <=> Indoleglycerol phosphate. 1-(2-Carboxyphenylamino)-1-deoxy-D-ribulose 5-phosphate <=> Indoleglycerol phosphate + CO2 + H2O (R03508, EC 4.1.1.48). Catalysed by indole-3-glycerol phosphate synthase: trpC (HFX_0746).
Step 5: Indoleglycerol phosphate <=> L-Tryptophan. L-Serine + Indoleglycerol phosphate <=> L-Tryptophan + D-Glyceraldehyde 3-phosphate + H2O (R02722, EC 4.2.1.20). Catalysed by tryptophan synthase alpha chain: trpA (HFX_0748); tryptophan synthase beta chain: trpB (HFX_0747), trpB_2 (HFX_6346).

## Reaction sequence 2 (genes listed for only part of it)
Step 1: Phosphoenolpyruvate + D-Erythrose 4-phosphate => 2-Dehydro-3-deoxy-D-arabino-heptonate 7-phosphate. Reaction R01826. No gene is listed for this step.
Step 2: 2-Dehydro-3-deoxy-D-arabino-heptonate 7-phosphate => 3-Dehydroquinate. Reaction R03083. No gene is listed for this step.
Step 3: 3-Dehydroquinate <=> 3-Dehydroshikimate. 3-Dehydroquinate <=> 3-Dehydroshikimate + H2O (R03084, EC 4.2.1.10). Catalysed by 3-dehydroquinate dehydratase I: aroD (HFX_0759).
Step 4: 3-Dehydroshikimate <=> Shikimate. Shikimate + NADP+ <=> 3-Dehydroshikimate + NADPH + H+ (R02413, EC 1.1.1.25). Catalysed by shikimate dehydrogenase: aroE (HFX_0672).
Step 5: Shikimate => Shikimate 3-phosphate. ATP + Shikimate <=> ADP + Shikimate 3-phosphate (R02412, EC 2.7.1.71). Catalysed by shikimate kinase: HFX_1401.
Step 6: Shikimate 3-phosphate <=> 5-O-(1-Carboxyvinyl)-3-phosphoshikimate. Phosphoenolpyruvate + Shikimate 3-phosphate <=> Orthophosphate + 5-O-(1-Carboxyvinyl)-3-phosphoshikimate (R03460, EC 2.5.1.19). Catalysed by 3-phosphoshikimate 1-carboxyvinyltransferase: aroA (HFX_1375).
Step 7: 5-O-(1-Carboxyvinyl)-3-phosphoshikimate => Chorismate. 5-O-(1-Carboxyvinyl)-3-phosphoshikimate <=> Chorismate + Orthophosphate (R01714, EC 4.2.3.5). Catalysed by chorismate synthase: aroC (HFX_1372).

## Reaction sequence 3
Step 1: Chorismate <=> Prephenate (R01715, EC 5.4.99.5). Catalysed by chorismate mutase: pheA1 (HFX_1400).
Step 2: Prephenate => Phenylpyruvate. Prephenate <=> Phenylpyruvate + H2O + CO2 (R01373, EC 4.2.1.51). Catalysed by prephenate dehydratase: pheA2 (HFX_0414).
Step 3: Phenylpyruvate <=> L-Phenylalanine. L-Phenylalanine + 2-Oxoglutarate <=> Phenylpyruvate + L-Glutamate (R00694, EC 2.6.1.1, 2.6.1.9). Catalysed by aspartate aminotransferase: avtA (HFX_0971), avtA (HFX_1659), aspC1 (HFX_6040); histidinol-phosphate aminotransferase: cobD (HFX_0580), hisC (HFX_1360).

## Reaction sequence 4
Step 1: Chorismate <=> Prephenate. Reaction R01715 (pheA1), as in step 1 of reaction sequence 3.
Step 2: Prephenate <=> 3-(4-Hydroxyphenyl)pyruvate. Prephenate + NAD+ <=> 3-(4-Hydroxyphenyl)pyruvate + CO2 + NADH + H+ (R01728, EC 1.3.1.12). Catalysed by prephenate dehydrogenase: tyrA (HFX_1382).
Step 3: 3-(4-Hydroxyphenyl)pyruvate <=> L-Tyrosine. L-Tyrosine + 2-Oxoglutarate <=> 3-(4-Hydroxyphenyl)pyruvate + L-Glutamate (R00734, EC 2.6.1.1, 2.6.1.9). Catalysed by aspartate aminotransferase: avtA, aspC1; histidinol-phosphate aminotransferase: cobD, hisC.

## Further reactions
- L-Arogenate => L-Phenylalanine. L-Arogenate <=> L-Phenylalanine + H2O + CO2 (R00691, EC 4.2.1.51). Catalysed by prephenate dehydratase: pheA2.
- Indoleglycerol phosphate <=> Indole. Indoleglycerol phosphate <=> Indole + D-Glyceraldehyde 3-phosphate (R02340, EC 4.2.1.20). Catalysed by tryptophan synthase alpha chain: trpA; tryptophan synthase beta chain: trpB, trpB_2.
- Indole => L-Tryptophan. L-Serine + Indole <=> L-Tryptophan + H2O (R00674, EC 4.2.1.20). Catalysed by tryptophan synthase alpha chain: trpA; tryptophan synthase beta chain: trpB, trpB_2.
- 6-Deoxy-5-ketofructose 1-phosphate + L-Aspartate 4-semialdehyde => 2-Amino-3,7-dideoxy-D-threo-hept-6-ulosonic acid. L-Aspartate 4-semialdehyde + 6-Deoxy-5-ketofructose 1-phosphate <=> 2-Amino-3,7-dideoxy-D-threo-hept-6-ulosonic acid + Hydroxypyruvaldehyde phosphate (R08568, EC 2.2.1.10). Catalysed by fructose-bisphosphate aldolase / 2-amino-3,7-dideoxy-D-threo-hept-6-ulosonate synthase: fbaB (HFX_0749).
- 2-Amino-3,7-dideoxy-D-threo-hept-6-ulosonic acid => 3-Dehydroquinate. 2-Amino-3,7-dideoxy-D-threo-hept-6-ulosonic acid + H2O + NAD+ <=> 3-Dehydroquinate + Ammonia + NADH + H+ (R08569, EC 1.4.1.24). Catalysed by 3-dehydroquinate synthase II: HFX_0757.

This pathway is Phenylalanine, tyrosine and tryptophan biosynthesis - Haloferax mediterranei.
KEGG pathway hme00400
Class: Metabolism > Amino acid metabolism

## Modules complete in this genome
- Tryptophan biosynthesis, chorismate => tryptophan (M00023)
